Organism: Rattus norvegicus (translated from human by orthology)

Regulation collected from pathway and interaction resources:
- A0A0G2JSI8 regulates transcription of [this gene product] [HTRIdb; PMID 20610535]
- Foxp3 regulates transcription of [this gene product] [HTRIdb; PMID 20554955]
- Binding partners, no direction known: A6K758 [HINT, IntAct; PMID 20154270, 33961781, 35271311]; Ccnd3 [HuRI, IntAct; PMID 25416956, 31515488, 32296183]; Polr3c [DIP, HINT, HuRI, IntAct; PMID 20154270, 21358628, 33961781, 35271311, 32296183]

Target: Polr3gl
Identifier: A6K376